Fructose and mannose metabolism - Spiroplasma ixodetis
KEGG pathway sixo00051
Organism: Spiroplasma ixodetis (Prokaryotes > Bacteria > Mycoplasmatota > Spiroplasma)
Derived from the reference map by orthology, which does not show that the pathway is active here.
Only part of this genome's gene assignments is listed here.
Class: Metabolism > Carbohydrate metabolism

Reactions:
D-Fructose 6-phosphate <=> D-Mannose 6-phosphate. D-Mannose 6-phosphate <=> D-Fructose 6-phosphate (R00772, EC 5.3.1.8). Catalysed by mannose-6-phosphate isomerase: SHM_14240.
D-Fructose 6-phosphate => D-Fructose 1,6-bisphosphate. ATP + D-Fructose 6-phosphate <=> ADP + D-Fructose 1,6-bisphosphate (R00756, EC 2.7.1.11). Catalysed by 6-phosphofructokinase 1: pfkA (SHM_06180).
D-Fructose 1,6-bisphosphate <=> D-Glyceraldehyde 3-phosphate. D-Fructose 1,6-bisphosphate <=> Glycerone phosphate + D-Glyceraldehyde 3-phosphate (R01068, EC 4.1.2.13). Catalysed by fructose-bisphosphate aldolase, class II: SHM_05010.
D-Glyceraldehyde 3-phosphate <=> Glycerone phosphate (R01015, EC 5.3.1.1). Catalysed by triosephosphate isomerase (TIM): tpiA (SHM_06120).
D-Fructose 1-phosphate <=> Glycerone phosphate + D-Glyceraldehyde (R02568, EC 4.1.2.13). Catalysed by fructose-bisphosphate aldolase, class II: SHM_05010.
D-Allose 6-phosphate <=> D-Allulose 6-phosphate (R09030, EC 5.3.1.6). Catalysed by ribose 5-phosphate isomerase B: rpiB (SHM_05030).
